# Pentose phosphate pathway - Hirschia baltica
KEGG pathway hba00030
Organism: Hirschia baltica (Prokaryotes > Bacteria > Alphaproteobacteria > Hirschia)
Projected from a reference pathway through KEGG orthologs, so not all of it need apply to this organism.
Class: Metabolism > Carbohydrate metabolism

Pentose phosphate pathway, non-oxidative phase, fructose-6P => ribose-5P (module M00007, complete in this genome)
1. D-Fructose 6-phosphate + D-Glyceraldehyde 3-phosphate <=> D-Erythrose 4-phosphate + D-Xylulose 5-phosphate (R01067, EC 2.2.1.1). Catalysed by transketolase: Hbal_2828, Hbal_2982.
2. D-Erythrose 4-phosphate + D-Fructose 6-phosphate <=> Sedoheptulose 7-phosphate + D-Glyceraldehyde 3-phosphate. Sedoheptulose 7-phosphate + D-Glyceraldehyde 3-phosphate <=> D-Erythrose 4-phosphate + D-Fructose 6-phosphate (R08575, EC 2.2.1.2). Catalysed by transaldolase: Hbal_2826.
3. Sedoheptulose 7-phosphate + D-Glyceraldehyde 3-phosphate <=> D-Ribose 5-phosphate + D-Xylulose 5-phosphate (R01641, EC 2.2.1.1). Catalysed by transketolase: Hbal_2828, Hbal_2982.
4. D-Xylulose 5-phosphate <=> D-Ribulose 5-phosphate. D-Ribulose 5-phosphate <=> D-Xylulose 5-phosphate (R01529, EC 5.1.3.1). Catalysed by ribulose-phosphate 3-epimerase: Hbal_3010.
5. D-Ribulose 5-phosphate <=> D-Ribose 5-phosphate. D-Ribose 5-phosphate <=> D-Ribulose 5-phosphate (R01056, EC 5.3.1.6). Catalysed by ribose 5-phosphate isomerase A: Hbal_1851.

Entner-Doudoroff pathway, glucose-6P => glyceraldehyde-3P + pyruvate (module M00008, complete in this genome)
1. beta-D-Glucose 6-phosphate => D-Glucono-1,5-lactone 6-phosphate. beta-D-Glucose 6-phosphate + NADP+ <=> D-Glucono-1,5-lactone 6-phosphate + NADPH + H+ (R02736, EC 1.1.1.363, 1.1.1.49). Catalysed by glucose-6-phosphate 1-dehydrogenase: Hbal_1547.
2. D-Glucono-1,5-lactone 6-phosphate => 6-Phospho-D-gluconate. D-Glucono-1,5-lactone 6-phosphate + H2O <=> 6-Phospho-D-gluconate (R02035, EC 3.1.1.31). Catalysed by 6-phosphogluconolactonase: Hbal_1357; 6-phosphogluconolactonase: Hbal_2614.
3. 6-Phospho-D-gluconate => 2-Dehydro-3-deoxy-6-phospho-D-gluconate. 6-Phospho-D-gluconate <=> 2-Dehydro-3-deoxy-6-phospho-D-gluconate + H2O (R02036, EC 4.2.1.12). Catalysed by phosphogluconate dehydratase: Hbal_1546.
4. 2-Dehydro-3-deoxy-6-phospho-D-gluconate <=> D-Glyceraldehyde 3-phosphate + Pyruvate (R05605, EC 4.1.2.14). Catalysed by 2-dehydro-3-deoxyphosphogluconate aldolase / (4S)-4-hydroxy-2-oxoglutarate aldolase: Hbal_1544.

Pentose phosphate pathway (Pentose phosphate cycle) (module M00004, partly present)
1. beta-D-Glucose 6-phosphate => D-Glucono-1,5-lactone 6-phosphate. Reaction R02736 (Hbal_1547), as in step 1 of module M00008. Alternatively: beta-D-Glucose 6-phosphate + NAD+ <=> D-Glucono-1,5-lactone 6-phosphate + NADH + H+ (R10907, EC 1.1.1.363). Catalysed by glucose-6-phosphate 1-dehydrogenase: Hbal_1547.
2. D-Glucono-1,5-lactone 6-phosphate => 6-Phospho-D-gluconate. Reaction R02035 (Hbal_1357, Hbal_2614), as in step 2 of module M00008.
3. 6-Phospho-D-gluconate => D-Ribulose 5-phosphate. Reaction R01528 or R10221. No gene is listed for this step.
4. D-Ribulose 5-phosphate <=> D-Xylulose 5-phosphate. Reaction R01529 (Hbal_3010), as in step 4 of module M00007.
5. From the product of step 3: D-Ribulose 5-phosphate <=> D-Ribose 5-phosphate. Reaction R01056 (Hbal_1851), as in step 5 of module M00007.
6. D-Ribose 5-phosphate + D-Xylulose 5-phosphate <=> Sedoheptulose 7-phosphate + D-Glyceraldehyde 3-phosphate. Reaction R01641 (Hbal_2828, Hbal_2982), as in step 3 of module M00007.
7. Sedoheptulose 7-phosphate + D-Glyceraldehyde 3-phosphate <=> D-Erythrose 4-phosphate + D-Fructose 6-phosphate. Reaction R08575 (Hbal_2826), as in step 2 of module M00007.
8. D-Erythrose 4-phosphate + D-Xylulose 5-phosphate <=> D-Fructose 6-phosphate + D-Glyceraldehyde 3-phosphate. Reaction R01067 (Hbal_2828, Hbal_2982), as in step 1 of module M00007.
9. D-Fructose 6-phosphate <=> alpha-D-Glucose 6-phosphate. alpha-D-Glucose 6-phosphate <=> D-Fructose 6-phosphate (R13199, EC 5.3.1.9). Catalysed by glucose-6-phosphate isomerase: Hbal_2121.
10. alpha-D-Glucose 6-phosphate <=> beta-D-Glucose 6-phosphate (R02739, EC 5.3.1.9). Catalysed by glucose-6-phosphate isomerase: Hbal_2121.

Further reactions
- D-Fructose 1,6-bisphosphate <=> D-Glyceraldehyde 3-phosphate. D-Fructose 1,6-bisphosphate <=> Glycerone phosphate + D-Glyceraldehyde 3-phosphate (R01068, EC 4.1.2.13). Catalysed by fructose-bisphosphate aldolase, class I: Hbal_2978.
- D-Ribose 5-phosphate <=> 5-Phospho-alpha-D-ribose 1-diphosphate. ATP + D-Ribose 5-phosphate <=> AMP + 5-Phospho-alpha-D-ribose 1-diphosphate (R01049, EC 2.7.6.1). Catalysed by ribose-phosphate pyrophosphokinase: Hbal_0765.
- 2-Dehydro-3-deoxy-D-gluconate => 2-Dehydro-3-deoxy-6-phospho-D-gluconate. ATP + 2-Dehydro-3-deoxy-D-gluconate <=> ADP + 2-Dehydro-3-deoxy-6-phospho-D-gluconate (R01541, EC 2.7.1.45). Catalysed by 2-dehydro-3-deoxygluconokinase: Hbal_2713.
- D-Fructose 1,6-bisphosphate => D-Fructose 6-phosphate. D-Fructose 1,6-bisphosphate + H2O <=> D-Fructose 6-phosphate + Orthophosphate (R00762, EC 3.1.3.11). Catalysed by fructose-1,6-bisphosphatase II / sedoheptulose-1,7-bisphosphatase: Hbal_1863.
- alpha-D-Glucose 6-phosphate <=> beta-D-Fructose 6-phosphate (R02740, EC 5.3.1.9). Catalysed by glucose-6-phosphate isomerase: Hbal_2121.
- D-Gluconic acid => 6-Phospho-D-gluconate. ATP + D-Gluconic acid <=> ADP + 6-Phospho-D-gluconate (R01737, EC 2.7.1.12). Catalysed by gluconokinase: Hbal_2711.
- D-Glucono-1,5-lactone => D-Gluconic acid. D-Glucono-1,5-lactone + H2O <=> D-Gluconic acid (R01519, EC 3.1.1.17). Catalysed by gluconolactonase: Hbal_3079.
- D-Ribose <=> D-Ribose 5-phosphate. ATP + D-Ribose <=> ADP + D-Ribose 5-phosphate (R01051, EC 2.7.1.15). Catalysed by ribokinase: Hbal_2549.
- alpha-D-Ribose 1-phosphate <=> D-Ribose 5-phosphate (R01057, EC 5.4.2.2). Catalysed by phosphomannomutase / phosphoglucomutase: Hbal_2420.
- Deoxyribose <=> 2-Deoxy-D-ribose 5-phosphate. 2-Deoxy-D-ribose 5-phosphate + ADP <=> Deoxyribose + ATP (R02750, EC 2.7.1.15). Catalysed by ribokinase: Hbal_2549.

Modules complete in this genome
- Glucuronate degradation, glucuronate => pyruvate + glyceraldehyde-3P (M00061)
- PRPP biosynthesis, ribose-5P => PRPP (M00005)
- Pentose phosphate pathway, non-oxidative phase, fructose-6P => ribose-5P (M00007)
- Entner-Doudoroff pathway, glucose-6P => glyceraldehyde-3P + pyruvate (M00008)
